MYO18A: predicted functional interactions
Reactome functional interaction network. Organism: Homo sapiens.

- MYO18A has a predicted functional interaction (classifier score) with ACTC1 (0.92), BCAR1 (0.89), CDC42 (0.89), CDC42BPA (0.91), CFL1 (0.89), CORO1B (0.89), GOLPH3 (0.92), IQGAP1 (0.92), LIMA1 (0.88), MISP (0.88), MYH9 (0.92), MYL6 (0.90), MYO6 (0.91), PLK2 (0.89), RHOA (0.89), RICTOR (0.89).